Glycerophospholipid metabolism in Dakarella massiliensis ND3
Subsystem of AGORA2 Dakarella massiliensis ND3, a genome-scale metabolic model of Dakarella massiliensis ND3, version 2.01. It holds 119 reactions and 12 genes.

reaction | equation | compartment | EC | gene rule | PMID
AGPAT120: 1-tetradecanoyl-sn-glycerol 3-phosphate O-acyltransferase (n-C12:0) | 1-acyl-sn-glycerol 3-phosphate(2-) + Dodecanoyl-ACP (n-C12:0ACP) -> acyl carrier protein + 1,2-didodecanoyl-sn-glycerol 3-phosphate | cytosol | 2.3.1.51 | BN1936_RS03040 or BN1936_RS02985 or BN1936_RS03250 | -
2MBCOATA: 2-methylbutanoyl-CoA[acyl-carrier-protein] transferase | 2-methylbutanoyl-CoA(4-) + acyl carrier protein <-> 2-methylbutanoyl-ACP,2-methylbutyryl-ACP + CoA | cytosol | 2.3.1.180 | BN1936_RS09745 | -
AIHPDCOATA: 14-methyl-hexa-decanoyl-ACP[acyl-carrier-protein] transferase | 14-methyl-hexa-decanoyl-ACP + CoA <-> acyl carrier protein + fa12coa,Anteiso-C17:0 CoA Anteisoheptadecanoyl-CoA | cytosol | 2.3.1.180 | BN1936_RS09745 | -
AIPDCOATA: 12-methyl-tetra-decanoyl-ACP[acyl-carrier-protein] transferase | 12-methyl-tetra-decanoyl-ACP + CoA <-> acyl carrier protein + fa4coa,Anteiso-C15:0 CoA Anteisopentadecanoyl-CoA | cytosol | 2.3.1.180 | BN1936_RS09745 | -
IBCOATA: 2-methylpropionyl-CoA[acyl-carrier-protein] transferase | acyl carrier protein + isobutyryl-CoA(4-) <-> 2-methylpropionyl-ACP,isobutyryl-ACP + CoA | cytosol | 2.3.1.180 | BN1936_RS09745 | -
IHDCOATA: 14-methyl-pentadecanoyl-ACP[acyl-carrier-protein] transferase | 14-methyl-pentadecanoyl-ACP + CoA <-> acyl carrier protein + fa6coa,Iso-C16:0 CoA Isohexadecanoyl-CoA | cytosol | 2.3.1.180 | BN1936_RS09745 | -
IHPDCOATA: 15-methyl-hexa-decanoyl-ACP[acyl-carrier-protein] transferase | 15-methyl-hexa-decanoyl-ACP + CoA <-> acyl carrier protein + fa11coa, Iso-C17:0 CoA Isoheptadecanoyl-CoA | cytosol | 2.3.1.180 | BN1936_RS09745 | -
IPDCOATA: 13-methyl-tetra-decanoyl-ACP[acyl-carrier-protein] transferase | 13-methyl-tetra-decanoyl-ACP + CoA <-> acyl carrier protein + fa3coa,Iso-C15:0 CoA Isopentadecanoyl-CoA | cytosol | 2.3.1.180 | BN1936_RS09745 | -
ITDCOATA: 12-methyl-tridecanoyl-ACP[acyl-carrier-protein] transferase | 12-methyl-tridecanoyl-ACP + CoA <-> acyl carrier protein + fa1coa,Iso-C14:0 CoA Isotetradecanoyl-CoA | cytosol | 2.3.1.180 | BN1936_RS09745 | -
IVCOATA: 3-methylbutanoyl-CoA[acyl-carrier-protein] transferase | acyl carrier protein + Isovaleryl-CoA <-> 3-methylbutanoyl-ACP,isovaleryl-ACP + CoA | cytosol | 2.3.1.180 | BN1936_RS09745 | -
PMTCOATA: hexadecanoyl-ACP[acyl-carrier-protein] transferase | CoA + Palmitoyl-ACP (n-C16:0ACP) <-> acyl carrier protein + Palmitoyl-CoA (n-C16:0CoA) | cytosol | 2.3.1.180 | BN1936_RS09745 | -
STCOATA: stearyl-ACP[acyl-carrier-protein] transferase | CoA + Octadecanoyl-ACP (n-C18:0ACP) <-> acyl carrier protein + Stearoyl-CoA (n-C18:0CoA) | cytosol | 2.3.1.180 | BN1936_RS09745 | -
TDCOATA: tetradecanoyl-ACP[acyl-carrier-protein] transferase | CoA + Myristoyl-ACP (n-C14:0ACP) <-> acyl carrier protein + Tetradecanoyl-CoA (n-C14:0CoA) | cytosol | 2.3.1.180 | BN1936_RS09745 | -
ACOAAGPAT140: myristoyl-1-acylglycerol-3-phosphate O-acyltransferase | 1-tetradecanoyl-sn-glycerol 3-phosphate + Tetradecanoyl-CoA (n-C14:0CoA) -> CoA + 1,2-ditetradecanoyl-sn-glycerol 3-phosphate | cytosol | 2.3.1.51 | BN1936_RS03250 or BN1936_RS02985 or BN1936_RS03040 | -
DASYN140: CDP-diacylglycerol synthetase (n-C14:0) | CTP + H+ + 1,2-ditetradecanoyl-sn-glycerol 3-phosphate -> CDP-1,2-ditetradecanoylglycerol + Diphosphate | cytosol | 2.7.7.41 | BN1936_RS01285 or BN1936_RS03245 | -
PGSA140: Phosphatidylglycerol synthase (n-C14:0) | CDP-1,2-ditetradecanoylglycerol + Glycerol 3-phosphate -> CMP + H+ + Phosphatidylglycerophosphate (ditetradecanoyl, n-C14:0) | cytosol | 2.7.8.5 | BN1936_RS09560 | -
PGPP140: phosphatidylglycerol phosphate phosphatase (n-C14:0) | H2O + Phosphatidylglycerophosphate (ditetradecanoyl, n-C14:0) -> Phosphatidylglycerol (ditetradecanoyl, n-C14:0) + phosphate | cytosol | 3.1.3.27 | BN1936_RS10980 | -
CLPNS140: myristoyl-cardiolipin synthase | 2 Phosphatidylglycerol (ditetradecanoyl, n-C14:0) <-> cardiolipin (tetratetradecanoyl, n-C14:0) + Glycerol | cytosol | 2.7.8.- | BN1936_RS04805 | -
CLPNS160: palmitoyl-cardiolipin synthase | 2 Phosphatidylglycerol (dihexadecanoyl, n-C16:0) <-> cardiolipin (tetrahexadecanoyl, n-C16:0) + Glycerol | cytosol | 2.7.8.- | BN1936_RS04805 | -
CLPNS180: stearoyl-cardiolipin synthase | 2 Phosphatidylglycerol (dioctadecanoyl, n-C18:0) <-> cardiolipin (tetraoctadecanoyl, n-C18:0) + Glycerol | cytosol | 2.7.8.- | BN1936_RS04805 | -
CLPNSAI15: anteisopentadecanoyl-cardiolipin synthase | 2 Phosphatidylglycerol (12-methyl-tetradecanoyl, anteiso-C15) <-> cardiolipin (12-methyl-tetradecanoyl, anteiso-C15) + Glycerol | cytosol | 2.7.8.- | BN1936_RS04805 | -
CLPNSAI17: anteisoheptadecanoyl-cardiolipin synthase | 2 Phosphatidylglycerol (14-methyl-hexadecanoyl, anteiso-C17) <-> cardiolipin (14-methyl-hexadecanoyl, anteiso-C17) + Glycerol | cytosol | 2.7.8.- | BN1936_RS04805 | -
CLPNSI14: isotetradecanoyl-cardiolipin synthase | 2 Phosphatidylglycerol (12-methyltridecanoyl, iso-C14) <-> cardiolipin (12-methyl-tridecanoyl, iso-C14) + Glycerol | cytosol | 2.7.8.- | BN1936_RS04805 | -
CLPNSI15: isopentadecanoyl-cardiolipin synthase | 2 Phosphatidylglycerol (13-methyltetradecanoyl, iso-C15) <-> cardiolipin (13-methyl-tetradecanoyl, iso-C15) + Glycerol | cytosol | 2.7.8.- | BN1936_RS04805 | -
CLPNSI16: isohexadecanoyl-cardiolipin synthase | 2 Phosphatidylglycerol (14-methylpentadecanoyl, iso-C16) <-> cardiolipin (14-methyl-pentadecanoyl, iso-C16) + Glycerol | cytosol | 2.7.8.- | BN1936_RS04805 | -
CLPNSI17: isoheptadecanoyl-cardiolipin synthase | 2 Phosphatidylglycerol (15-methyl-hexadecanoyl, iso-C17) <-> cardiolipin (15-methyl-hexadecanoyl, iso-C17) + Glycerol | cytosol | 2.7.8.- | BN1936_RS04805 | -
GLYK: Glycerol Kinase | ATP + Glycerol -> ADP + Glycerol 3-phosphate + H+ | cytosol | 2.7.1.30 | - | -
G3PATAI17: anteisoheptadecanoyl-glycerol-3-phosphate O-acyltransferase | fa12coa,Anteiso-C17:0 CoA Anteisoheptadecanoyl-CoA + Glycerol 3-phosphate -> 1-anteisoheptadecanoyl-sn-glycerol 3-phosphate (14-methyl-hexadecanoyl, anteiso-C17) + CoA | cytosol | 2.3.1.15 | - | -
ACOAAGPATAI17: anteisoheptadecanoyl-1-acylglycerol-3-phosphate O-acyltransferase | 1-anteisoheptadecanoyl-sn-glycerol 3-phosphate (14-methyl-hexadecanoyl, anteiso-C17) + fa12coa,Anteiso-C17:0 CoA Anteisoheptadecanoyl-CoA -> CoA + 1,2-dianteisoheptadecanoyl-sn-glycerol 3-phosphate (14-methyl-hexadecanoyl, anteiso-C17) | cytosol | 2.3.1.51 | BN1936_RS02985 or BN1936_RS03250 or BN1936_RS03040 | -
DASYNAI17: anteisoheptadecanoyl-phosphatidate cytidylyltransferase | CTP + H+ + 1,2-dianteisoheptadecanoyl-sn-glycerol 3-phosphate (14-methyl-hexadecanoyl, anteiso-C17) -> CDP-1,2-dianteisoheptadecanoylglycerol (14-methyl-hexadecanoyl, anteiso-C17) + Diphosphate | cytosol | 2.7.7.41 | BN1936_RS01285 or BN1936_RS03245 | -
PGSAAI17: anteisoheptadecanoyl-CDPdiacylglycerolsn-glycerol-3-phosphate 3-phosphatidyltransferase | CDP-1,2-dianteisoheptadecanoylglycerol (14-methyl-hexadecanoyl, anteiso-C17) + Glycerol 3-phosphate -> CMP + H+ + Phosphatidylglycerophosphate (14-methyl-hexadecanoyl, anteiso-C17) | cytosol | 2.7.8.5 | BN1936_RS09560 | -
PGPPAI17: anteisoheptadecanoyl-Phosphatidylglycerophosphate phosphohydrolase | H2O + Phosphatidylglycerophosphate (14-methyl-hexadecanoyl, anteiso-C17) -> Phosphatidylglycerol (14-methyl-hexadecanoyl, anteiso-C17) + phosphate | cytosol | 3.1.3.27 | BN1936_RS10980 | -
PSSAAI17: anteisoheptadecanoyl-CDPdiacylglycerol-serine O-phosphatidyltransferase | CDP-1,2-dianteisoheptadecanoylglycerol (14-methyl-hexadecanoyl, anteiso-C17) + L-serine -> CMP + H+ + Phosphatidylserine (14-methyl-hexadecanoyl, anteiso-C17) | cytosol | 2.7.8.8 | BN1936_RS08815 | -
PSDAI17: anteisoheptadecanoyl-phosphatidylserine decarboxylase | H+ + Phosphatidylserine (14-methyl-hexadecanoyl, anteiso-C17) -> CO2 + Phosphatidylethanolamine (14-methyl-hexadecanoyl, anteiso-C17) | cytosol | 4.1.1.65 | BN1936_RS08820 | -
G3PATI17: isoheptadecanoyl-glycerol-3-phosphate O-acyltransferase | Glycerol 3-phosphate + fa11coa, Iso-C17:0 CoA Isoheptadecanoyl-CoA -> 1-isoheptadecanoyl-sn-glycerol 3-phosphate (15-methyl-hexadecanoyl, iso-C17) + CoA | cytosol | 2.3.1.15 | - | -
ACOAAGPATI17: isoheptadecanoyl-1-acylglycerol-3-phosphate O-acyltransferase | 1-isoheptadecanoyl-sn-glycerol 3-phosphate (15-methyl-hexadecanoyl, iso-C17) + fa11coa, Iso-C17:0 CoA Isoheptadecanoyl-CoA -> CoA + 1,2-diisoheptadecanoyl-sn-glycerol 3-phosphate (15-methyl-hexadecanoyl, iso-C17) | cytosol | 2.3.1.51 | BN1936_RS03040 or BN1936_RS02985 or BN1936_RS03250 | -
DASYNI17: isoheptadecanoyl-phosphatidate cytidylyltransferase | CTP + H+ + 1,2-diisoheptadecanoyl-sn-glycerol 3-phosphate (15-methyl-hexadecanoyl, iso-C17) -> CDP-1,2-diisoheptadecanoylglycerol (15-methyl-hexadecanoyl, iso-C17) + Diphosphate | cytosol | 2.7.7.41 | BN1936_RS01285 or BN1936_RS03245 | -
PGSAI17: isoheptadecanoyl-CDPdiacylglycerolsn-glycerol-3-phosphate 3-phosphatidyltransferase | CDP-1,2-diisoheptadecanoylglycerol (15-methyl-hexadecanoyl, iso-C17) + Glycerol 3-phosphate -> CMP + H+ + Phosphatidylglycerophosphate (15-methyl-hexadecanoyl, iso-C17) | cytosol | 2.7.8.5 | BN1936_RS09560 | -
PGPPI17: isoheptadecanoyl-Phosphatidylglycerophosphate phosphohydrolase | H2O + Phosphatidylglycerophosphate (15-methyl-hexadecanoyl, iso-C17) -> Phosphatidylglycerol (15-methyl-hexadecanoyl, iso-C17) + phosphate | cytosol | 3.1.3.27 | BN1936_RS10980 | -
PSSAI17: isoheptadecanoyl-CDPdiacylglycerol-serine O-phosphatidyltransferase | CDP-1,2-diisoheptadecanoylglycerol (15-methyl-hexadecanoyl, iso-C17) + L-serine -> CMP + H+ + Phosphatidylserine (15-methyl-hexadecanoyl, iso-C17) | cytosol | 2.7.8.8 | BN1936_RS08815 | -
PSDI17: isoheptadecanoyl-phosphatidylserine decarboxylase | H+ + Phosphatidylserine (15-methyl-hexadecanoyl, iso-C17) -> CO2 + Phosphatidylethanolamine (15-methyl-hexadecanoyl, iso-C17) | cytosol | 4.1.1.65 | BN1936_RS08820 | -
G3PD1: Glycerol-3-Phosphate Dehydrogenase (NAD) | Glycerol 3-phosphate + NAD+ <-> Dihydroxyacetone phosphate + H+ + NADH | cytosol | 1.1.1.94 | - | -
PGSA120: Phosphatidylglycerol synthase (n-C12:0) | CDP-1,2-didodecanoylglycerol + Glycerol 3-phosphate -> CMP + H+ + Phosphatidylglycerophosphate (didodecanoyl, n-C12:0) | cytosol | 2.7.8.5 | BN1936_RS09560 | -
PGPP120: phosphatidylglycerol phosphate phosphatase (n-C14:0) | H2O + Phosphatidylglycerophosphate (didodecanoyl, n-C12:0) -> Phosphatidylglycerol (didodecanoyl, n-C12:0) + phosphate | cytosol | 3.1.3.27 | BN1936_RS10980 | -
PGSA141: Phosphatidylglycerol synthase (n-C14:1) | CDP-1,2-ditetradec-7-enoylglycerol + Glycerol 3-phosphate -> CMP + H+ + Phosphatidylglycerophosphate (ditetradec-7-enoyl, n-C14:1) | cytosol | 2.7.8.5 | BN1936_RS09560 | -
PGPP141: phosphatidylglycerol phosphate phosphatase (n-C14:1) | H2O + Phosphatidylglycerophosphate (ditetradec-7-enoyl, n-C14:1) -> Phosphatidylglycerol (ditetradec-7-enoyl, n-C14:1) + phosphate | cytosol | 3.1.3.27 | BN1936_RS10980 | -
PGSA160: Phosphatidylglycerol synthase (n-C16:0) | CDP-1,2-dihexadecanoylglycerol + Glycerol 3-phosphate -> CMP + H+ + Phosphatidylglycerophosphate (dihexadecanoyl, n-C16:0) | cytosol | 2.7.8.5 | BN1936_RS09560 | -
PGPP160: phosphatidylglycerol phosphate phosphatase (n-C16:0) | H2O + Phosphatidylglycerophosphate (dihexadecanoyl, n-C16:0) -> Phosphatidylglycerol (dihexadecanoyl, n-C16:0) + phosphate | cytosol | 3.1.3.27 | BN1936_RS10980 | -
PGSA161: Phosphatidylglycerol synthase (n-C16:1) | CDP-1,2-dihexadec-9-enoylglycerol + Glycerol 3-phosphate -> CMP + H+ + Phosphatidylglycerophosphate (dihexadec-9-enoyl, n-C16:1) | cytosol | 2.7.8.5 | BN1936_RS09560 | -
PGPP161: phosphatidylglycerol phosphate phosphatase (n-C16:1) | H2O + Phosphatidylglycerophosphate (dihexadec-9-enoyl, n-C16:1) -> Phosphatidylglycerol (dihexadec-9-enoyl, n-C16:1) + phosphate | cytosol | 3.1.3.27 | BN1936_RS10980 | -
PGSA180: Phosphatidylglycerol synthase (n-C18:0) | CDP-1,2-dioctadecanoylglycerol + Glycerol 3-phosphate -> CMP + H+ + Phosphatidylglycerophosphate (dioctadecanoyl, n-C18:0) | cytosol | 2.7.8.5 | BN1936_RS09560 | -
PGPP180: phosphatidylglycerol phosphate phosphatase (n-C18:0) | H2O + Phosphatidylglycerophosphate (dioctadecanoyl, n-C18:0) -> Phosphatidylglycerol (dioctadecanoyl, n-C18:0) + phosphate | cytosol | 3.1.3.27 | BN1936_RS10980 | -
PGSA181: Phosphatidylglycerol synthase (n-C18:1) | CDP-1,2-dioctadec-11-enoylglycerol + Glycerol 3-phosphate -> CMP + H+ + Phosphatidylglycerophosphate (dioctadec-11-enoyl, n-C18:1) | cytosol | 2.7.8.5 | BN1936_RS09560 | -
PGPP181: phosphatidylglycerol phosphate phosphatase (n-C18:1) | H2O + Phosphatidylglycerophosphate (dioctadec-11-enoyl, n-C18:1) -> Phosphatidylglycerol (dioctadec-11-enoyl, n-C18:1) + phosphate | cytosol | 3.1.3.27 | BN1936_RS10980 | -
PGSAAI15: anteisopentadecanoyl-CDPdiacylglycerolsn-glycerol-3-phosphate 3-phosphatidyltransferase | CDP-1,2-dianteisopentadecanoylglycerol (12-methyl-tetradecanoyl, anteiso-C15) + Glycerol 3-phosphate -> CMP + H+ + Phosphatidylglycerophosphate (12-methyl-tetradecanoyl, anteiso-C15) | cytosol | 2.7.8.5 | BN1936_RS09560 | -
PGPPAI15: anteisopentadecanoyl-Phosphatidylglycerophosphate phosphohydrolase | H2O + Phosphatidylglycerophosphate (12-methyl-tetradecanoyl, anteiso-C15) -> Phosphatidylglycerol (12-methyl-tetradecanoyl, anteiso-C15) + phosphate | cytosol | 3.1.3.27 | BN1936_RS10980 | -
PGSAI14: isotetradecanoyl-CDPdiacylglycerolsn-glycerol-3-phosphate 3-phosphatidyltransferase | CDP-1,2-diisotetradecanoylglycerol (12-methyl-tridecanoyl, iso-C14) + Glycerol 3-phosphate -> CMP + H+ + Phosphatidylglycerophosphate (12-methyltridecanoyl, iso-C14) | cytosol | 2.7.8.5 | BN1936_RS09560 | -
PGPPI14: isotetradecanoyl-Phosphatidylglycerophosphate phosphohydrolase | H2O + Phosphatidylglycerophosphate (12-methyltridecanoyl, iso-C14) -> Phosphatidylglycerol (12-methyltridecanoyl, iso-C14) + phosphate | cytosol | 3.1.3.27 | BN1936_RS10980 | -
PGSAI15: isopentadecanoyl-CDPdiacylglycerolsn-glycerol-3-phosphate 3-phosphatidyltransferase | CDP-1,2-diisopentadecanoylglycerol (13-methyl-tetradecanoyl, iso-C15) + Glycerol 3-phosphate -> CMP + H+ + Phosphatidylglycerophosphate (13-methyltetradecanoyl, iso-C15) | cytosol | 2.7.8.5 | BN1936_RS09560 | -
PGPPI15: isopentadecanoyl-Phosphatidylglycerophosphate phosphohydrolase | H2O + Phosphatidylglycerophosphate (13-methyltetradecanoyl, iso-C15) -> Phosphatidylglycerol (13-methyltetradecanoyl, iso-C15) + phosphate | cytosol | 3.1.3.27 | BN1936_RS10980 | -
PGSAI16: isohexadecanoyl-CDPdiacylglycerolsn-glycerol-3-phosphate 3-phosphatidyltransferase | CDP-1,2-diisohexadecanoylglycerol (14-methyl-pentadecanoyl, iso-C16) + Glycerol 3-phosphate -> CMP + H+ + Phosphatidylglycerophosphate (14-methylpentadecanoyl, iso-C16) | cytosol | 2.7.8.5 | BN1936_RS09560 | -
PGPPI16: isohexadecanoyl-Phosphatidylglycerophosphate phosphohydrolase | H2O + Phosphatidylglycerophosphate (14-methylpentadecanoyl, iso-C16) -> Phosphatidylglycerol (14-methylpentadecanoyl, iso-C16) + phosphate | cytosol | 3.1.3.27 | BN1936_RS10980 | -
PSSA140: Phosphatidylserine syntase (n-C14:0) | CDP-1,2-ditetradecanoylglycerol + L-serine -> CMP + H+ + phosphatidylserine (ditetradecanoyl, n-C14:0) | cytosol | 2.7.8.8 | BN1936_RS08815 | -
PSD140: Phosphatidylserine decarboxylase (n-C14:0) | H+ + phosphatidylserine (ditetradecanoyl, n-C14:0) -> CO2 + phosphatidylethanolamine (ditetradecanoyl, n-C14:0) | cytosol | 4.1.1.65 | BN1936_RS08820 | -
ACOAAGPAT180: stearoyl-1-acylglycerol-3-phosphate O-acyltransferase | 1-octadecanoyl-sn-glycerol 3-phosphate + Stearoyl-CoA (n-C18:0CoA) -> CoA + 1,2-dioctadecanoyl-sn-glycerol 3-phosphate | cytosol | 2.3.1.51 | BN1936_RS02985 or BN1936_RS03250 or BN1936_RS03040 | -
DASYN180: CDP-diacylglycerol synthetase (n-C18:0) | CTP + H+ + 1,2-dioctadecanoyl-sn-glycerol 3-phosphate -> CDP-1,2-dioctadecanoylglycerol + Diphosphate | cytosol | 2.7.7.41 | BN1936_RS03245 or BN1936_RS01285 | -
PSSA180: Phosphatidylserine syntase (n-C18:0) | CDP-1,2-dioctadecanoylglycerol + L-serine -> CMP + H+ + phosphatidylserine (dioctadecanoyl, n-C18:0) | cytosol | 2.7.8.8 | BN1936_RS08815 | -
PSD180: Phosphatidylserine decarboxylase (n-C18:0) | H+ + phosphatidylserine (dioctadecanoyl, n-C18:0) -> CO2 + phosphatidylethanolamine (dioctadecanoyl, n-C18:0) | cytosol | 4.1.1.65 | BN1936_RS08820 | -
ACOAAGPAT160: palmitoyl-1-acylglycerol-3-phosphate O-acyltransferase | 1-hexadecanoyl-sn-glycerol 3-phosphate + Palmitoyl-CoA (n-C16:0CoA) -> CoA + 1,2-dihexadecanoyl-sn-glycerol 3-phosphate | cytosol | 2.3.1.51 | BN1936_RS03040 or BN1936_RS03250 or BN1936_RS02985 | -
DASYN160: CDP-diacylglycerol synthetase (n-C16:0) | CTP + H+ + 1,2-dihexadecanoyl-sn-glycerol 3-phosphate -> CDP-1,2-dihexadecanoylglycerol + Diphosphate | cytosol | 2.7.7.41 | BN1936_RS01285 or BN1936_RS03245 | -
PSSA160: Phosphatidylserine syntase (n-C16:0) | CDP-1,2-dihexadecanoylglycerol + L-serine -> CMP + H+ + phosphatidylserine (dihexadecanoyl, n-C16:0) | cytosol | 2.7.8.8 | BN1936_RS08815 | -
PSD160: Phosphatidylserine decarboxylase (n-C16:0) | H+ + phosphatidylserine (dihexadecanoyl, n-C16:0) -> CO2 + phosphatidylethanolamine (dihexadecanoyl, n-C16:0) | cytosol | 4.1.1.65 | BN1936_RS08820 | -
ACOAAGPATI14: isotetradecanoyl-1-acylglycerol-3-phosphate O-acyltransferase | 1-isotetradecanoyl-sn-glycerol 3-phosphate (12-methyl-tridecanoyl, iso-C14) + fa1coa,Iso-C14:0 CoA Isotetradecanoyl-CoA -> CoA + H+ + 1,2-diisotetradecanoyl-sn-glycerol 3-phosphate (12-methyl-tridecanoyl, iso-C14) | cytosol | 2.3.1.51 | BN1936_RS02985 or BN1936_RS03250 or BN1936_RS03040 | -
DASYNI14: isotetradecanoyl-phosphatidate cytidylyltransferase | CTP + H+ + 1,2-diisotetradecanoyl-sn-glycerol 3-phosphate (12-methyl-tridecanoyl, iso-C14) -> CDP-1,2-diisotetradecanoylglycerol (12-methyl-tridecanoyl, iso-C14) + Diphosphate | cytosol | 2.7.7.41 | BN1936_RS01285 or BN1936_RS03245 | -
PSSAI14: isotetradecanoyl-CDPdiacylglycerol-serine O-phosphatidyltransferase | CDP-1,2-diisotetradecanoylglycerol (12-methyl-tridecanoyl, iso-C14) + L-serine -> CMP + H+ + Phosphatidylserine (12-methyl-tridecanoyl, iso-C14) | cytosol | 2.7.8.8 | BN1936_RS08815 | -
PSDI14: isotetradecanoyl-phosphatidylserine decarboxylase | H+ + Phosphatidylserine (12-methyl-tridecanoyl, iso-C14) -> CO2 + Phosphatidylethanolamine (12-methyl-tridecanoyl, iso-C14) | cytosol | 4.1.1.65 | BN1936_RS08820 | -
ACOAAGPATI15: isopentadecanoyl-1-acylglycerol-3-phosphate O-acyltransferase | 1-isopentadecanoyl-sn-glycerol 3-phosphate (13-methyl-tetradecanoyl, iso-C15) + fa3coa,Iso-C15:0 CoA Isopentadecanoyl-CoA -> CoA + H+ + 1,2-diisopentadecanoyl-sn-glycerol 3-phosphate (13-methyl-tetradecanoyl, iso-C15) | cytosol | 2.3.1.51 | BN1936_RS03250 or BN1936_RS02985 or BN1936_RS03040 | -
DASYNI15: isopentadecanoyl-phosphatidate cytidylyltransferase | CTP + H+ + 1,2-diisopentadecanoyl-sn-glycerol 3-phosphate (13-methyl-tetradecanoyl, iso-C15) -> CDP-1,2-diisopentadecanoylglycerol (13-methyl-tetradecanoyl, iso-C15) + Diphosphate | cytosol | 2.7.7.41 | BN1936_RS03245 or BN1936_RS01285 | -
PSSAI15: isopentadecanoyl-CDPdiacylglycerol-serine O-phosphatidyltransferase | CDP-1,2-diisopentadecanoylglycerol (13-methyl-tetradecanoyl, iso-C15) + L-serine -> CMP + H+ + Phosphatidylserine (13-methyl-tetradecanoyl, iso-C15) | cytosol | 2.7.8.8 | BN1936_RS08815 | -
PSDI15: isopentadecanoyl-phosphatidylserine decarboxylase | H+ + Phosphatidylserine (13-methyl-tetradecanoyl, iso-C15) -> CO2 + Phosphatidylethanolamine (13-methyl-tetradecanoyl, iso-C15) | cytosol | 4.1.1.65 | BN1936_RS08820 | -
ACOAAGPATI16: isohexadecanoyl-1-acylglycerol-3-phosphate O-acyltransferase | 1-isohexadecanoyl-sn-glycerol 3-phosphate (14-methyl-pentadecanoyl, iso-C16) + fa6coa,Iso-C16:0 CoA Isohexadecanoyl-CoA -> CoA + H+ + 1,2-diisohexadecanoyl-sn-glycerol 3-phosphate (14-methyl-pentadecanoyl, iso-C16) | cytosol | 2.3.1.51 | BN1936_RS02985 or BN1936_RS03250 or BN1936_RS03040 | -
DASYNI16: isohexadecanoyl-phosphatidate cytidylyltransferase | CTP + H+ + 1,2-diisohexadecanoyl-sn-glycerol 3-phosphate (14-methyl-pentadecanoyl, iso-C16) -> CDP-1,2-diisohexadecanoylglycerol (14-methyl-pentadecanoyl, iso-C16) + Diphosphate | cytosol | 2.7.7.41 | BN1936_RS03245 or BN1936_RS01285 | -
PSSAI16: isohexadecanoyl-CDPdiacylglycerol-serine O-phosphatidyltransferase | CDP-1,2-diisohexadecanoylglycerol (14-methyl-pentadecanoyl, iso-C16) + L-serine -> CMP + H+ + Phosphatidylserine (14-methyl-pentadecanoyl, iso-C16) | cytosol | 2.7.8.8 | BN1936_RS08815 | -
PSDI16: isohexadecanoyl-phosphatidylserine decarboxylase | H+ + Phosphatidylserine (14-methyl-pentadecanoyl, iso-C16) -> CO2 + Phosphatidylethanolamine (14-methyl-pentadecanoyl, iso-C16) | cytosol | 4.1.1.65 | BN1936_RS08820 | -
ACOAAGPATAI15: anteisopentadecanoyl-1-acylglycerol-3-phosphate O-acyltransferase | 1-anteisopentadecanoyl-sn-glycerol 3-phosphate (12-methyl-tetradecanoyl, anteiso-C15) + fa4coa,Anteiso-C15:0 CoA Anteisopentadecanoyl-CoA -> CoA + H+ + 1,2-dianteisopentadecanoyl-sn-glycerol 3-phosphate (12-methyl-tetradecanoyl, anteiso-C15) | cytosol | 2.3.1.51 | BN1936_RS02985 or BN1936_RS03250 or BN1936_RS03040 | -
DASYNAI15: anteisopentadecanoyl-phosphatidate cytidylyltransferase | CTP + H+ + 1,2-dianteisopentadecanoyl-sn-glycerol 3-phosphate (12-methyl-tetradecanoyl, anteiso-C15) -> CDP-1,2-dianteisopentadecanoylglycerol (12-methyl-tetradecanoyl, anteiso-C15) + Diphosphate | cytosol | 2.7.7.41 | BN1936_RS01285 or BN1936_RS03245 | -
PSSAAI15: anteisopentadecanoyl-CDPdiacylglycerol-serine O-phosphatidyltransferase | CDP-1,2-dianteisopentadecanoylglycerol (12-methyl-tetradecanoyl, anteiso-C15) + L-serine -> CMP + H+ + Phosphatidylserine (12-methyl-tetradecanoyl, anteiso-C15) | cytosol | 2.7.8.8 | BN1936_RS08815 | -
PSDAI15: anteisopentadecanoyl-phosphatidylserine decarboxylase | H+ + Phosphatidylserine (12-methyl-tetradecanoyl, anteiso-C15) -> CO2 + Phosphatidylethanolamine (12-methyl-tetradecanoyl, anteiso-C15) | cytosol | 4.1.1.65 | BN1936_RS08820 | -
DASYN120: CDP-diacylglycerol synthetase (n-C12:0) | CTP + H+ + 1,2-didodecanoyl-sn-glycerol 3-phosphate -> CDP-1,2-didodecanoylglycerol + Diphosphate | cytosol | 2.7.7.41 | BN1936_RS01285 or BN1936_RS03245 | -
PSSA120: Phosphatidylserine syntase (n-C12:0) | CDP-1,2-didodecanoylglycerol + L-serine -> CMP + H+ + phosphatidylserine (didodecanoyl, n-C12:0) | cytosol | 2.7.8.8 | BN1936_RS08815 | -
PSD120: Phosphatidylserine decarboxylase (n-C12:0) | H+ + phosphatidylserine (didodecanoyl, n-C12:0) -> CO2 + phosphatidylethanolamine (didodecanoyl, n-C12:0) | cytosol | 4.1.1.65 | BN1936_RS08820 | -
AGPAT140: 1-tetradecanoyl-sn-glycerol 3-phosphate O-acyltransferase (n-C14:0) | 1-tetradecanoyl-sn-glycerol 3-phosphate + Myristoyl-ACP (n-C14:0ACP) -> acyl carrier protein + 1,2-ditetradecanoyl-sn-glycerol 3-phosphate | cytosol | 2.3.1.51 | BN1936_RS03040 or BN1936_RS03250 or BN1936_RS02985 | -
AGPAT141: 1-tetradec-7-enoyl-sn-glycerol 3-phosphate O-acyltransferase (n-C14:1) | 1-tetradec-7-enoyl-sn-glycerol 3-phosphate + cis-tetradec-7-enoyl-[acyl-carrier protein] (n-C14:1) -> acyl carrier protein + 1,2-ditetradec-7-enoyl-sn-glycerol 3-phosphate | cytosol | 2.3.1.51 | BN1936_RS03040 or BN1936_RS03250 or BN1936_RS02985 | -
DASYN141: CDP-diacylglycerol synthetase (n-C14:1) | CTP + H+ + 1,2-ditetradec-7-enoyl-sn-glycerol 3-phosphate -> CDP-1,2-ditetradec-7-enoylglycerol + Diphosphate | cytosol | 2.7.7.41 | BN1936_RS03245 or BN1936_RS01285 | -
PSSA141: Phosphatidylserine syntase (n-C14:1) | CDP-1,2-ditetradec-7-enoylglycerol + L-serine -> CMP + H+ + phosphatidylserine (ditetradec-7-enoyl, n-C14:1) | cytosol | 2.7.8.8 | BN1936_RS08815 | -
PSD141: Phosphatidylserine decarboxylase (n-C14:1) | H+ + phosphatidylserine (ditetradec-7-enoyl, n-C14:1) -> CO2 + phosphatidylethanolamine (ditetradec-7-enoyl, n-C14:1) | cytosol | 4.1.1.65 | BN1936_RS08820 | -
AGPAT160: 1-hexadecanoyl-sn-glycerol 3-phosphate O-acyltransferase (n-C16:0) | 1-hexadecanoyl-sn-glycerol 3-phosphate + Palmitoyl-ACP (n-C16:0ACP) -> acyl carrier protein + 1,2-dihexadecanoyl-sn-glycerol 3-phosphate | cytosol | 2.3.1.51 | BN1936_RS03250 or BN1936_RS02985 or BN1936_RS03040 | -
AGPAT161: 1-hexadec-7-enoyl-sn-glycerol 3-phosphate O-acyltransferase (n-C16:1) | 1-hexadec-9-enoyl-sn-glycerol 3-phosphate + cis-hexadec-9-enoyl-[acyl-carrier protein] (n-C16:1) -> acyl carrier protein + 1,2-dihexadec-9-enoyl-sn-glycerol 3-phosphate | cytosol | 2.3.1.51 | BN1936_RS03040 or BN1936_RS02985 or BN1936_RS03250 | -
DASYN161: CDP-diacylglycerol synthetase (n-C16:1) | CTP + H+ + 1,2-dihexadec-9-enoyl-sn-glycerol 3-phosphate -> CDP-1,2-dihexadec-9-enoylglycerol + Diphosphate | cytosol | 2.7.7.41 | BN1936_RS01285 or BN1936_RS03245 | -
PSSA161: Phosphatidylserine syntase (n-C16:1) | CDP-1,2-dihexadec-9-enoylglycerol + L-serine -> CMP + H+ + phosphatidylserine (dihexadec-9-enoyl, n-C16:1) | cytosol | 2.7.8.8 | BN1936_RS08815 | -
PSD161: Phosphatidylserine decarboxylase (n-C16:1) | H+ + phosphatidylserine (dihexadec-9-enoyl, n-C16:1) -> CO2 + phosphatidylethanolamine (dihexadec-9enoyl, n-C16:1) | cytosol | 4.1.1.65 | BN1936_RS08820 | -
AGPAT180: 1-octadecanoyl-sn-glycerol 3-phosphate O-acyltransferase (n-C18:0) | 1-octadecanoyl-sn-glycerol 3-phosphate + Octadecanoyl-ACP (n-C18:0ACP) -> acyl carrier protein + 1,2-dioctadecanoyl-sn-glycerol 3-phosphate | cytosol | 2.3.1.51 | BN1936_RS03250 or BN1936_RS02985 or BN1936_RS03040 | -
AGPAT181: 1-octadec-7-enoyl-sn-glycerol 3-phosphate O-acyltransferase (n-C18:1) | 1-octadec-11-enoyl-sn-glycerol 3-phosphate + cis-octadec-11-enoyl-[acyl-carrier protein] (n-C18:1) -> acyl carrier protein + 1,2-dioctadec-11-enoyl-sn-glycerol 3-phosphate | cytosol | 2.3.1.51 | BN1936_RS03040 or BN1936_RS03250 or BN1936_RS02985 | -
DASYN181: CDP-diacylglycerol synthetase (n-C18:1) | CTP + H+ + 1,2-dioctadec-11-enoyl-sn-glycerol 3-phosphate -> CDP-1,2-dioctadec-11-enoylglycerol + Diphosphate | cytosol | 2.7.7.41 | BN1936_RS01285 or BN1936_RS03245 | -
PSSA181: Phosphatidylserine syntase (n-C18:1) | CDP-1,2-dioctadec-11-enoylglycerol + L-serine -> CMP + H+ + phosphatidylserine (dioctadec-11-enoyl, n-C18:1) | cytosol | 2.7.8.8 | BN1936_RS08815 | -
PSD181: Phosphatidylserine decarboxylase (n-C18:1) | H+ + phosphatidylserine (dioctadec-11-enoyl, n-C18:1) -> CO2 + phosphatidylethanolamine (dioctadec-11-enoyl, n-C18:1) | cytosol | 4.1.1.65 | BN1936_RS08820 | -
DAGK120: diacylglycerol kinase (n-C12:0) | 1,2-Diacyl-sn-glycerol (didodecanoyl, n-C12:0) + ATP -> ADP + H+ + 1,2-didodecanoyl-sn-glycerol 3-phosphate | cytosol | 2.7.1.107 | BN1936_RS03475 | -
DAGK140: diacylglycerol kinase (n-C14:0) | 1,2-Diacyl-sn-glycerol (ditetradecanoyl, n-C14:0) + ATP -> ADP + H+ + 1,2-ditetradecanoyl-sn-glycerol 3-phosphate | cytosol | 2.7.1.107 | BN1936_RS03475 | -
DAGK141: diacylglycerol kinase (n-C14:1) | 1,2-Diacyl-sn-glycerol (ditetradec-7-enoyl, n-C14:1) + ATP -> ADP + H+ + 1,2-ditetradec-7-enoyl-sn-glycerol 3-phosphate | cytosol | 2.7.1.107 | BN1936_RS03475 | -
DAGK160: diacylglycerol kinase (n-C16:0) | 1,2-Diacyl-sn-glycerol (dihexadecanoyl, n-C16:0) + ATP -> ADP + H+ + 1,2-dihexadecanoyl-sn-glycerol 3-phosphate | cytosol | 2.7.1.107 | BN1936_RS03475 | -
DAGK161: diacylglycerol kinase (n-C16:1) | 1,2-Diacyl-sn-glycerol (dihexadec-9-enoyl, n-C16:1) + ATP -> ADP + H+ + 1,2-dihexadec-9-enoyl-sn-glycerol 3-phosphate | cytosol | 2.7.1.107 | BN1936_RS03475 | -
DAGK180: diacylglycerol kinase (n-C18:0) | 1,2-Diacyl-sn-glycerol (dioctadecanoyl, n-C18:0) + ATP -> ADP + H+ + 1,2-dioctadecanoyl-sn-glycerol 3-phosphate | cytosol | 2.7.1.107 | BN1936_RS03475 | -
DAGK181: diacylglycerol kinase (n-C18:1) | 1,2-Diacyl-sn-glycerol (dioctadec-11-enoyl, n-C18:1) + ATP -> ADP + H+ + 1,2-dioctadec-11-enoyl-sn-glycerol 3-phosphate | cytosol | 2.7.1.107 | BN1936_RS03475 | -
IAHDGK: anteisoheptadecanoyl-Diacylglycerol kinase | 1,2-Dianteisoheptadecanoyl-sn-glycerol + ATP -> ADP + H+ + 1,2-dianteisoheptadecanoyl-sn-glycerol 3-phosphate (14-methyl-hexadecanoyl, anteiso-C17) | cytosol | 2.7.1.107 | BN1936_RS03475 | -
IAPDGK: anteisopentadecanoyl-Diacylglycerol kinase | 1,2-Dianteisopentadecanoyl-sn-glycerol + ATP -> ADP + H+ + 1,2-dianteisopentadecanoyl-sn-glycerol 3-phosphate (12-methyl-tetradecanoyl, anteiso-C15) | cytosol | 2.7.1.107 | BN1936_RS03475 | -
IHDGK: isoheptadecanoyl-Diacylglycerol kinase | 1,2-Diisoheptadecanoyl-sn-glycerol + ATP -> ADP + H+ + 1,2-diisoheptadecanoyl-sn-glycerol 3-phosphate (15-methyl-hexadecanoyl, iso-C17) | cytosol | 2.7.1.107 | BN1936_RS03475 | -
IHXDGK: isohexadecanoyl-Diacylglycerol kinase | 1,2-Diisohexadecanoyl-sn-glycerol + ATP -> ADP + H+ + 1,2-diisohexadecanoyl-sn-glycerol 3-phosphate (14-methyl-pentadecanoyl, iso-C16) | cytosol | 2.7.1.107 | BN1936_RS03475 | -
IPDGK: isopentadecanoyl-Diacylglycerol kinase | 1,2-Diisopentadecanoyl-sn-glycerol + ATP -> ADP + H+ + 1,2-diisopentadecanoyl-sn-glycerol 3-phosphate (13-methyl-tetradecanoyl, iso-C15) | cytosol | 2.7.1.107 | BN1936_RS03475 | -
ITDGK: isotetradecanoyl-Diacylglycerol kinase | 1,2-Diisotetradecanoyl-sn-glycerol + ATP -> ADP + H+ + 1,2-diisotetradecanoyl-sn-glycerol 3-phosphate (12-methyl-tridecanoyl, iso-C14) | cytosol | 2.7.1.107 | BN1936_RS03475 | -

Genes: BN1936_RS09745, BN1936_RS03250, BN1936_RS02985, BN1936_RS03040, BN1936_RS04805, BN1936_RS03475, BN1936_RS01285, BN1936_RS03245, BN1936_RS10980, BN1936_RS09560, BN1936_RS08820, BN1936_RS08815